Coenzyme metabolism > tetrahydrofolate metabolism
Cardamine hirsuta, MapMan bin assignment (PLAZA 5.0)

Identifier: 7.5
Parent bin: Coenzyme metabolism
Child terms with annotated genes: Coenzyme metabolism > tetrahydrofolate metabolism > p-aminobenzoate biosynthesis (2); Coenzyme metabolism > tetrahydrofolate metabolism > pterin biosynthesis (4); Coenzyme metabolism > tetrahydrofolate metabolism > bifunctional dihydropterin diphosphokinase and dihydropteroate synthase (1); Coenzyme metabolism > tetrahydrofolate metabolism > dihydrofolate synthetase (1); Coenzyme metabolism > tetrahydrofolate metabolism > dihydrofolate reductase (3); Coenzyme metabolism > tetrahydrofolate metabolism > folyl-polyglutamate synthetase (3); Coenzyme metabolism > tetrahydrofolate metabolism > tetrahydrofolate (THF) interconversions (10); Coenzyme metabolism > tetrahydrofolate metabolism > gamma-glutamyl hydrolase (GGH) (3); Coenzyme metabolism > tetrahydrofolate metabolism > tetrahydrofolate deformylase (PURU) (2)

Coenzyme metabolism > tetrahydrofolate metabolism > p-aminobenzoate biosynthesis (2):
- CARHR122030
- CARHR271590

Coenzyme metabolism > tetrahydrofolate metabolism > pterin biosynthesis (4):
CARHR061580 CARHR081920 CARHR276790 CARHR086300

Coenzyme metabolism > tetrahydrofolate metabolism > bifunctional dihydropterin diphosphokinase and dihydropteroate synthase (1):
CARHR237920

Coenzyme metabolism > tetrahydrofolate metabolism > dihydrofolate synthetase (1):
CARHR213570

Coenzyme metabolism > tetrahydrofolate metabolism > dihydrofolate reductase (3):
- CARHR106610
- CARHR112490
- CARHR242830

Coenzyme metabolism > tetrahydrofolate metabolism > folyl-polyglutamate synthetase (3):
- CARHR207230
- CARHR084640
- CARHR165690

Coenzyme metabolism > tetrahydrofolate metabolism > tetrahydrofolate (THF) interconversions (10):
CARHR040480, CARHR070270, CARHR086840, CARHR133330, CARHR139330, CARHR170290, CARHR200420, CARHR248240, CARHR248770, CARHR289600

Coenzyme metabolism > tetrahydrofolate metabolism > gamma-glutamyl hydrolase (GGH) (3):
- CARHR072200
- CARHR072210
- CARHR072190

Coenzyme metabolism > tetrahydrofolate metabolism > tetrahydrofolate deformylase (PURU) (2):
CARHR173940, CARHR223970
